A KEGG organism pathway
Organism: Sphingopyxis sp. J-6 (Prokaryotes > Bacteria > Alphaproteobacteria > Sphingopyxis)
Projected from a reference pathway through KEGG orthologs, so not all of it need apply to this organism.

## Interactions and regulation (reference wiring, genes placed by orthology)
- V6U71_17105 [ptsH] activates V6U71_17100 [manXa] by phosphorylation.
- V6U71_17100 [manXa] is linked to D-Mannose 6-phosphate (relation type not given).
- D-Mannose is linked to V6U71_17100 [manXa] (relation type not given).
- Nitrogen is linked to V6U71_20035 [ptsN] (relation type not given).

## Genes
- V6U71_17105: HPr family phosphocarrier protein [K02784]
- V6U71_17100: PTS sugar transporter subunit IIA [K02793; EC 2.7.1.191]
- ptsP (V6U71_14790): (GenBank) phosphoenolpyruvate--protein phosphotransferase [K08484; EC 2.7.3.9]
- V6U71_20035: PTS sugar transporter subunit IIA [K02806; EC 2.7.1.-]

The pathway described above: Phosphotransferase system (PTS) - Sphingopyxis sp. J-6
KEGG pathway spjj02060
Class: Environmental Information Processing > Membrane transport
